Organism: Elaeis guineensis
Source: MapMan bin assignment (PLAZA 5.0)

Genes assigned to this bin (1):
- p5.00_sc00004_p0336

MapMan bin: RNA biosynthesis > RNA polymerase II-dependent transcription > transcription elongation > ELONGATOR transcription elongation complex > component ELP2
Identifier: 15.3.5.2.2
Parent bin: RNA biosynthesis > RNA polymerase II-dependent transcription > transcription elongation > ELONGATOR transcription elongation complex
